MapMan bin: RNA processing > RNA modification > acetylation > adaptor protein
Species: Sequoiadendron giganteum
Database: MapMan bin assignment (PLAZA 5.0)
Identifier: 16.5.9.2
Parent bin: RNA processing > RNA modification > acetylation

Genes assigned to this bin (1):
- SEGI_14205
